LPS lipid A biosynthesis in Roseovarius albus

Class: Bacterial outer membrane biogenesis. Proteins placed by automatic annotation (unreviewed entries).

Member: glucosamine-1-phosphate N-acetyltransferase (EC 2.3.1.157); UDP-N-acetylglucosamine diphosphorylase (EC 2.7.7.23). Genes: glmU (ROA7450_02429, A0A1X6ZER7)
  alpha-D-glucosamine 1-phosphate + acetyl-CoA = N-acetyl-alpha-D-glucosamine 1-phosphate + CoA + H(+) [RHEA:13725]
  N-acetyl-alpha-D-glucosamine 1-phosphate + UTP + H(+) = UDP-N-acetyl-alpha-D-glucosamine + diphosphate [RHEA:13509]
